Organism: Caballeronia concitans. Proteins placed by automatic annotation (unreviewed entries).

Member: molybdopterin synthase (EC 2.8.1.12). Genes: AWB72_05222 (A0A658R4D5)
  2 [molybdopterin-synthase sulfur-carrier protein]-C-terminal-Gly-aminoethanethioate + cyclic pyranopterin phosphate + H2O = molybdopterin + 2 [molybdopterin-synthase sulfur-carrier protein]-C-terminal Gly-Gly + 2 H(+) [RHEA:26333]
Member: molybdopterin adenylyltransferase (EC 2.7.7.75). Genes: AWB72_03220 (A0A658QYZ1)
  molybdopterin + ATP + H(+) = adenylyl-molybdopterin + diphosphate [RHEA:31331]
Member: molybdopterin molybdotransferase (EC 2.10.1.1). Genes: AWB72_03182 (A0A658QZ39), AWB72_05224 (A0A658R4I0)
  adenylyl-molybdopterin + molybdate = Mo-molybdopterin + AMP + H(+) [RHEA:35047]
Member: GTP 3',8-cyclase (EC 4.1.99.22). Genes: moaA (AWB72_03180, A0A658QYT7)
  GTP + AH2 + S-adenosyl-L-methionine = (8S)-3',8-cyclo-7,8-dihydroguanosine 5'-triphosphate + 5'-deoxyadenosine + L-methionine + A + H(+) [RHEA:49576]
Member: cyclic pyranopterin monophosphate synthase (EC 4.6.1.17). Genes: moaC (AWB72_00693, A0A658QRV1)
  (8S)-3',8-cyclo-7,8-dihydroguanosine 5'-triphosphate = cyclic pyranopterin phosphate + diphosphate [RHEA:49580]

Pathway: molybdopterin biosynthesis (cofactor biosynthesis) in Caballeronia concitans.
